# DHRS2
Organism: Homo sapiens
Evidence: text mining, prediction, high-throughput screens or automatic expansion of pathway diagrams; not curated as such by hand
Identifier: Q13268
Protein name: Dehydrogenase/reductase SDR family member 2, mitochondrial

Text-mined or predicted regulation:
- ESR1 (Estrogen receptor) regulates transcription of DHRS2 [HTRIdb, PAZAR, DoRothEA confidence D; PMID 18414489]
- Transcription factors without a cited paper, each regulates transcription of DHRS2: ATF3, BHLHE40, ESRRA, FOSL2, FOXA2, HNF4G, HSF1, IRF3, JUND, MAFF, MAFK, NR3C1, NRF1, PPARGC1A, RXRA, SIN3A, SP1, SREBF1, SREBF2, SRF, TBP, TCF12, TCF4, ZNF274 [ENCODE-proximal]; CCNT2, E2F6, EGR1, GABPA, GATA2, HDAC2, MAX, TAL1, USF1, ZBTB7A [ENCODE-distal]; CEBPA [HOCOMOCO, JASPAR, PAZAR, DoRothEA confidence C]; CEBPD [HOCOMOCO, JASPAR, ReMap, DoRothEA confidence C]; CTCF [ENCODE-distal, ENCODE-proximal, PAZAR, DoRothEA confidence D]; CUX1, ETV4, MBD4, MYBL2, SOX13 [ReMap, DoRothEA confidence D]; E2F1 [RegNetwork, TRED, DoRothEA confidence D]; EP300, MYC, RAD21 [ENCODE-distal, ENCODE-proximal]; FOS, GATA3, MITF, STAT1, TFAP2C, ZNF263 [PAZAR, DoRothEA confidence D]; FOXA1 [ARACNe-GTEx, ENCODE-proximal, PAZAR, DoRothEA confidence D]; HNF4A [ENCODE-proximal, PAZAR, DoRothEA confidence D]; TP53 [PAZAR, ReMap, DoRothEA confidence B]; ZBTB33 [ENCODE-proximal, ReMap, DoRothEA confidence D]